EMBL GEMs Pseudomonas kuykendallii NRRL B 59562: Nitrogen metabolism
Organism: Pseudomonas kuykendallii NRRL B 59562
7 reactions and 9 genes.
The model file names no subsystems; reactions are grouped by the subsystem or pathway that their identifiers have in BiGG, VMH, KEGG or MetaCyc, so a group may be only a fragment of its pathway.

1. Allantoinase (ALLTN), EC 3.5.2.5
   Allantoin + H2O → Allantoate + H+  (cytosol)
   Genes: WP_090231316.1

2. Carbamate kinase (CBMKr), EC 2.7.2.2
   ATP + CO2 + Ammonium ⇌ ADP + Carbamoyl phosphate + 2 H+  (cytosol)
   Genes: WP_090225493.1

3. GLYCL 2 (GLYCL_2), EC 2.1.2.10
   CO2 + 5,10-Methylenetetrahydrofolate + Nicotinamide adenine dinucleotide - reduced + Ammonium → Glycine + Nicotinamide adenine dinucleotide + 5,6,7,8-Tetrahydrofolate  (cytosol)
   Genes: WP_090224090.1 or WP_090227971.1 or WP_090229446.1

4. Carboxylic acid dissociation (H2CO3D)
   CO2 + H2O ⇌ Carbonic acid  (cytosol)
   Genes: WP_090228392.1 or WP_090228395.1

5. Ferredoxin-nitrate reductase (NAR_syn), EC 1.7.7.2
   2 H+ + Nitrate + 2 Reduced ferredoxin → H2O + Nitrite + 2 Oxidized ferredoxin  (cytosol)
   Genes: WP_090230644.1

6. Nitrate reductase (Menaquinol-8) (periplasm) (NO3R2bpp), EC 1.7.99.4
   Menaquinol 8 [cytosol] + Nitrate [periplasm] → Menaquinone 8 [cytosol] + H2O [periplasm] + Nitrite [periplasm]

7. Ureidoglycolate hydrolase (UGLYCH), EC 3.5.3.19
   2 H+ + H2O + (-)-Ureidoglycolate → CO2 + Glyoxylate + 2 Ammonium  (cytosol)
   Genes: WP_090231319.1